Organism: Rostratula benghalensis. Proteins placed by automatic annotation (unreviewed entries).

Sub-pathway: kynurenate from L-kynurenine
Step 1 of 2: kynurenine--oxoglutarate transaminase (EC 2.6.1.7); cysteine-S-conjugate beta-lyase (EC 4.4.1.13); kynurenine--glyoxylate transaminase (EC 2.6.1.63). Genes: Kyat3 (ROSBEN_R12094, A0A7L0CNE6)
  L-kynurenine + 2-oxoglutarate = kynurenate + L-glutamate + H2O [RHEA:65560]
  an S-substituted L-cysteine + H2O = a thiol + pyruvate + NH4(+) [RHEA:18121]
  L-kynurenine + glyoxylate = kynurenate + glycine + H2O [RHEA:65896]
  3-hydroxy-L-kynurenine + glyoxylate = xanthurenate + glycine + H2O [RHEA:65900]

Pathway: L-kynurenine degradation (amino-acid degradation) in Rostratula benghalensis.
